A KEGG organism pathway
Organism: Actimicrobium sp. CCC2.4 (Prokaryotes > Bacteria > Betaproteobacteria > Actimicrobium)
Derived from the reference map by orthology, which does not show that the pathway is active here.

Reaction sequence 1 (genes listed for only part of it)
1. L-Leucine <=> 4-Methyl-2-oxopentanoate. L-Leucine + 2-Oxoglutarate <=> 4-Methyl-2-oxopentanoate + L-Glutamate (R01090, EC 2.6.1.42). Catalysed by branched-chain amino acid aminotransferase: RHM62_07720.
2. 4-Methyl-2-oxopentanoate + Enzyme N6-(lipoyl)lysine => [Dihydrolipoyllysine-residue (2-methylpropanoyl)transferase] S-(3-methylbutanoyl)dihydrolipoyllysine. Reaction R07601 then R07602. No gene is listed for this step.
3. [Dihydrolipoyllysine-residue (2-methylpropanoyl)transferase] S-(3-methylbutanoyl)dihydrolipoyllysine => 3-Methylbutanoyl-CoA + Enzyme N6-(dihydrolipoyl)lysine. Reaction R04097. No gene is listed for this step.
4. Enzyme N6-(dihydrolipoyl)lysine => Enzyme N6-(lipoyl)lysine. Enzyme N6-(dihydrolipoyl)lysine + NAD+ <=> Enzyme N6-(lipoyl)lysine + NADH + H+ (R07618, EC 1.8.1.4). Catalysed by dihydrolipoyl dehydrogenase: RHM62_01465, lpdA (RHM62_05580), lpdA (RHM62_15440).
5. From the product of step 3: 3-Methylbutanoyl-CoA => 3-Methylcrotonyl-CoA. 3-Methylbutanoyl-CoA + FAD <=> 3-Methylcrotonyl-CoA + FADH2 (R04095, EC 1.3.8.4, 1.3.8.7). Catalysed by acyl-CoA dehydrogenase: RHM62_10920, RHM62_11030; isovaleryl-CoA dehydrogenase: RHM62_01110.
6. 3-Methylcrotonyl-CoA => 3-Methylglutaconyl-CoA. ATP + 3-Methylcrotonyl-CoA + HCO3- <=> ADP + Orthophosphate + 3-Methylglutaconyl-CoA (R04138, EC 6.4.1.4). Catalysed by 3-methylcrotonyl-CoA carboxylase alpha subunit: RHM62_01065; 3-methylcrotonyl-CoA carboxylase beta subunit: RHM62_01080.
7. 3-Methylglutaconyl-CoA <=> (S)-3-Hydroxy-3-methylglutaryl-CoA. (S)-3-Hydroxy-3-methylglutaryl-CoA <=> 3-Methylglutaconyl-CoA + H2O (R02085, EC 4.2.1.18). Catalysed by methylglutaconyl-CoA hydratase: RHM62_01075.
8. (S)-3-Hydroxy-3-methylglutaryl-CoA => Acetoacetate. (S)-3-Hydroxy-3-methylglutaryl-CoA <=> Acetyl-CoA + Acetoacetate (R01360, EC 4.1.3.4). Catalysed by hydroxymethylglutaryl-CoA lyase: RHM62_01055.

Further reactions
- (S)-2-Methylbutanoyl-CoA => 2-Methylbut-2-enoyl-CoA. (S)-2-Methylbutanoyl-CoA + Acceptor <=> 2-Methylbut-2-enoyl-CoA + Reduced acceptor (R03172, EC 1.3.8.1, 1.3.8.7). Catalysed by butyryl-CoA dehydrogenase: RHM62_01090; acyl-CoA dehydrogenase: RHM62_10920, RHM62_11030.
- 2-Methylbut-2-enoyl-CoA => (2S,3S)-3-Hydroxy-2-methylbutanoyl-CoA. (2S,3S)-3-Hydroxy-2-methylbutanoyl-CoA <=> 2-Methylbut-2-enoyl-CoA + H2O (R04204, EC 4.2.1.17). Catalysed by enoyl-CoA hydratase: RHM62_00030.
- 2-Methylacetoacetyl-CoA => Propanoyl-CoA + Acetyl-CoA. Propanoyl-CoA + Acetyl-CoA <=> CoA + 2-Methylacetoacetyl-CoA (R00927, EC 2.3.1.16). Catalysed by acetyl-CoA acyltransferase: RHM62_04180, RHM62_10010.
- Acetyl-CoA <=> Acetoacetyl-CoA. 2 Acetyl-CoA <=> CoA + Acetoacetyl-CoA (R00238, EC 2.3.1.16, 2.3.1.9). Catalysed by acetyl-CoA C-acetyltransferase: RHM62_10010, RHM62_01100, RHM62_11040, RHM62_18065; acetyl-CoA acyltransferase: RHM62_04180, RHM62_10010.
- 2-Methylpropanoyl-CoA => 2-Methylprop-2-enoyl-CoA. 2-Methylpropanoyl-CoA + Acceptor <=> 2-Methylprop-2-enoyl-CoA + Reduced acceptor (R02661, EC 1.3.8.1, 1.3.8.7). Catalysed by butyryl-CoA dehydrogenase: RHM62_01090; acyl-CoA dehydrogenase: RHM62_10920, RHM62_11030.
- 2-Methylprop-2-enoyl-CoA => (S)-3-Hydroxyisobutyryl-CoA. 2-Methylprop-2-enoyl-CoA + H2O <=> (S)-3-Hydroxyisobutyryl-CoA (R04224, EC 4.2.1.17). Catalysed by enoyl-CoA hydratase: RHM62_00030.
- Methylmalonate => (R)-Methylmalonyl-CoA. Methylmalonate + CoA + ATP <=> (R)-Methylmalonyl-CoA + AMP + Diphosphate (R03383, EC 6.2.1.-). Catalysed by malonyl-CoA/methylmalonyl-CoA synthetase: RHM62_05485.
- 3-Methylcrotonyl-CoA <=> 3-Hydroxyisovaleryl-CoA. 3-Hydroxyisovaleryl-CoA <=> 3-Methylcrotonyl-CoA + H2O (R04137, EC 4.2.1.17). Catalysed by enoyl-CoA hydratase: RHM62_00030.
- Acetoacetate <=> Acetoacetyl-CoA. Succinyl-CoA + Acetoacetate <=> Succinate + Acetoacetyl-CoA (R00410, EC 2.8.3.5). Catalysed by 3-oxoacid CoA-transferase subunit A: RHM62_08380; 3-oxoacid CoA-transferase subunit B: RHM62_08385.
- L-Valine <=> 3-Methyl-2-oxobutanoic acid. L-Valine + 2-Oxoglutarate <=> 3-Methyl-2-oxobutanoic acid + L-Glutamate (R01214, EC 2.6.1.42). Catalysed by branched-chain amino acid aminotransferase: RHM62_07720.
- 2-Methyl-3-oxopropanoate => Propanoyl-CoA. 2-Methyl-3-oxopropanoate + CoA + NAD+ <=> Propanoyl-CoA + CO2 + NADH + H+ (R00922, EC 1.2.1.27). Catalysed by malonate-semialdehyde dehydrogenase (acetylating) / methylmalonate-semialdehyde dehydrogenase: RHM62_01690.
- L-Isoleucine <=> (S)-3-Methyl-2-oxopentanoic acid. L-Isoleucine + 2-Oxoglutarate <=> (S)-3-Methyl-2-oxopentanoic acid + L-Glutamate (R02199, EC 2.6.1.42). Catalysed by branched-chain amino acid aminotransferase: RHM62_07720.
- L-3-Aminoisobutanoate <=> (S)-Methylmalonate semialdehyde. L-Alanine + (S)-Methylmalonate semialdehyde <=> Pyruvate + L-3-Aminoisobutanoate (R04187, EC 2.6.1.18). Catalysed by beta-alanine--pyruvate transaminase: RHM62_07085.

Compounds on the reference map, across all species
Acetyl-CoA; Thiamin diphosphate; Succinyl-CoA; Propanoyl-CoA; L-Leucine; 3-Methyl-2-oxobutanoic acid; Acetoacetate; L-Valine; 4-Methyl-2-oxopentanoate; Acetoacetyl-CoA; 2-Methyl-3-oxopropanoate; (S)-3-Hydroxy-3-methylglutaryl-CoA; L-Isoleucine; 2-Methylpropanoyl-CoA; (S)-3-Methyl-2-oxopentanoic acid; (S)-Methylmalonyl-CoA; (R)-3-Amino-2-methylpropanoate; (R)-Methylmalonyl-CoA; Methylmalonate; 3-Methylbutanoyl-CoA; 3-Methylcrotonyl-CoA; 3-Methylglutaconyl-CoA; L-3-Aminoisobutanoate; 2-Methylacetoacetyl-CoA; 2-Methylbut-2-enoyl-CoA; 2-Methylprop-2-enoyl-CoA; (2S,3S)-3-Hydroxy-2-methylbutanoyl-CoA; Branched chain fatty acid; 3-Hydroxyisovaleryl-CoA; (S)-3-Hydroxyisobutyryl-CoA; (S)-3-Hydroxyisobutyrate; (S)-Methylmalonate semialdehyde; Enzyme N6-(lipoyl)lysine; Enzyme N6-(dihydrolipoyl)lysine; 3-Methyl-1-hydroxybutyl-ThPP; [Dihydrolipoyllysine-residue (2-methylpropanoyl)transferase] S-(3-methylbutanoyl)dihydrolipoyllysine; 2-Methyl-1-hydroxypropyl-ThPP; [Dihydrolipoyllysine-residue (2-methylpropanoyl)transferase] S-(2-methylpropanoyl)dihydrolipoyllysine; 2-Methyl-1-hydroxybutyl-ThPP; [Dihydrolipoyllysine-residue (2-methylpropanoyl)transferase] S-(2-methylbutanoyl)dihydrolipoyllysine; (S)-2-Methylbutanoyl-CoA; 3-Hydroxyisovalerate

This pathway is Valine, leucine and isoleucine degradation - Actimicrobium sp. CCC2.4.
KEGG pathway actb00280
Class: Metabolism > Amino acid metabolism

Related pathways
- Citrate cycle (TCA cycle); Pyrimidine metabolism; Valine, leucine and isoleucine biosynthesis; Propanoate metabolism; Terpenoid backbone biosynthesis
